Glycerophospholipid metabolism in Secundilactobacillus pentosiphilus

Class: Membrane lipid metabolism. Proteins placed by automatic annotation (unreviewed entries).

Member: glycerol-3-phosphate dehydrogenase [NAD(P)(+)] (EC 1.1.1.94); glycerol-3-phosphate dehydrogenase (NAD(+)) (EC 1.1.1.8). Genes: gpsA (IWT140_00801, A0A1Z5IN76)
  sn-glycerol 3-phosphate + NAD(+) = dihydroxyacetone phosphate + NADH + H(+) [RHEA:11092]
  sn-glycerol 3-phosphate + NADP(+) = dihydroxyacetone phosphate + NADPH + H(+) [RHEA:11096]
